MapMan bin: Cell cycle organisation > DNA replication > maturation
Species: Solanum lycopersicum
Database: MapMan bin assignment (PLAZA 5.0)
Identifier: 13.2.4
Parent bin: Cell cycle organisation > DNA replication
Child terms with annotated genes: Cell cycle organisation > DNA replication > maturation > ribonuclease H2 complex (3); Cell cycle organisation > DNA replication > maturation > flap structure-specific endonuclease (FEN1) (1); Cell cycle organisation > DNA replication > maturation > DNA ligase (LIG1) (1); Cell cycle organisation > DNA replication > maturation > auxiliary factor (JHS1/DNA2) (1)

Cell cycle organisation > DNA replication > maturation > ribonuclease H2 complex (3):
- LOC101254055 (uncharacterized protein C12B10.15c)
- LOC101265389 (ribonuclease H2 subunit A)
- Solyc05g012940.4

Cell cycle organisation > DNA replication > maturation > flap structure-specific endonuclease (FEN1) (1):
LOC101268807

Cell cycle organisation > DNA replication > maturation > DNA ligase (LIG1) (1):
- LOC101262281 (DNA ligase 1)

Cell cycle organisation > DNA replication > maturation > auxiliary factor (JHS1/DNA2) (1):
- LOC101244042 (DNA replication ATP-dependent helicase/nuclease JHS1)
